Pathway: Folate biosynthesis - Rhodophyticola porphyridii
KEGG pathway rpoh00790
Organism: Rhodophyticola porphyridii (Prokaryotes > Bacteria > Alphaproteobacteria > Rhodophyticola)
Derived from the reference map by orthology, which does not show that the pathway is active here.
Only part of this genome's gene assignments is listed here.
Class: Metabolism > Metabolism of cofactors and vitamins

Reactions
* GTP => Formamidopyrimidine nucleoside triphosphate. GTP + H2O <=> Formamidopyrimidine nucleoside triphosphate (R00428, EC 3.5.4.16). Catalysed by GTP cyclohydrolase IB: folE2 (ABWH90_04680).
* Formamidopyrimidine nucleoside triphosphate => 2,5-Diaminopyrimidine nucleoside triphosphate. Formamidopyrimidine nucleoside triphosphate + H2O <=> 2,5-Diaminopyrimidine nucleoside triphosphate + Formate (R05046, EC 3.5.4.16). Catalysed by GTP cyclohydrolase IB: folE2.
* 2,5-Diaminopyrimidine nucleoside triphosphate <=> 2,5-Diamino-6-(5'-triphosphoryl-3',4'-trihydroxy-2'-oxopentyl)-amino-4-oxopyrimidine (R05048, EC 3.5.4.16). Catalysed by GTP cyclohydrolase IB: folE2.
* 2,5-Diamino-6-(5'-triphosphoryl-3',4'-trihydroxy-2'-oxopentyl)-amino-4-oxopyrimidine => 7,8-Dihydroneopterin 3'-triphosphate. 7,8-Dihydroneopterin 3'-triphosphate + H2O <=> 2,5-Diamino-6-(5'-triphosphoryl-3',4'-trihydroxy-2'-oxopentyl)-amino-4-oxopyrimidine (R04639, EC 3.5.4.16). Catalysed by GTP cyclohydrolase IB: folE2.
* 6-(Hydroxymethyl)-7,8-dihydropterin => 6-Hydroxymethyl-7,8-dihydropterin diphosphate. ATP + 6-(Hydroxymethyl)-7,8-dihydropterin <=> AMP + 6-Hydroxymethyl-7,8-dihydropterin diphosphate (R03503, EC 2.7.6.3). Catalysed by 2-amino-4-hydroxy-6-hydroxymethyldihydropteridine diphosphokinase: folK (ABWH90_00475).
* 6-(Hydroxymethyl)-7,8-dihydropterin => Dihydropteroate. 6-(Hydroxymethyl)-7,8-dihydropterin + 4-Aminobenzoate <=> Dihydropteroate + H2O (R03066, EC 2.5.1.15). Catalysed by dihydropteroate synthase: folP (ABWH90_04240).
* 6-Hydroxymethyl-7,8-dihydropterin diphosphate => Dihydropteroate. 6-Hydroxymethyl-7,8-dihydropterin diphosphate + 4-Aminobenzoate <=> Diphosphate + Dihydropteroate (R03067, EC 2.5.1.15). Catalysed by dihydropteroate synthase: folP.
* GTP => 2,5-Diamino-6-(5-phospho-D-ribosylamino)pyrimidin-4(3H)-one. GTP + 4 H2O <=> Formate + 2,5-Diamino-6-(5-phospho-D-ribosylamino)pyrimidin-4(3H)-one + 2 Orthophosphate (R00425, EC 3.5.4.25). Catalysed by GTP cyclohydrolase II: ribA (ABWH90_18070); 3,4-dihydroxy 2-butanone 4-phosphate synthase / GTP cyclohydrolase II: ribB (ABWH90_13200).
* GTP => (8S)-3',8-Cyclo-7,8-dihydroguanosine 5'-triphosphate. GTP + S-Adenosyl-L-methionine + Reduced acceptor <=> (8S)-3',8-Cyclo-7,8-dihydroguanosine 5'-triphosphate + 5'-Deoxyadenosine + L-Methionine + Acceptor (R09394, EC 4.1.99.22). Catalysed by GTP 3',8-cyclase: moaA (ABWH90_11145).
* (8S)-3',8-Cyclo-7,8-dihydroguanosine 5'-triphosphate => Precursor Z. (8S)-3',8-Cyclo-7,8-dihydroguanosine 5'-triphosphate + H2O <=> Precursor Z + Diphosphate (R11372, EC 4.6.1.17). Catalysed by cyclic pyranopterin monophosphate synthase: moaC (ABWH90_09135).
* Molybdopterin => Adenylated molybdopterin. ATP + Molybdopterin <=> Diphosphate + Adenylated molybdopterin (R09726, EC 2.7.7.75). Catalysed by molybdopterin adenylyltransferase: moaB (ABWH90_00105).
